AGORA2 Brevundimonas diminuta 470 4, a genome-scale metabolic model of Brevundimonas diminuta 470 4: subsystems with one or two reactions

Aminobenzoate degradation
1. 4-Nitrophenyl phosphate phosphohydrolase (4NTPPH2), EC 3.1.3.1, 3.1.3.2, 3.1.3.41
   4-nitrophenyl phosphate(2-) + Water -> proton + hydrogenphosphate + 4-Hydroxynitrobenzene, p-Nitrophenol  (cytosol)
   Genes: g.29103.CDS.3045 or g.29103.CDS.763

Cholesterol metabolism
1. Dimethylallyltranstransferase (DMATT), EC 2.5.1.1
   Dimethylallyl diphosphate + Isopentenyl diphosphate -> Geranyl diphosphate + Diphosphate  (cytosol)
   Genes: (g.29103.CDS.2961 or g.29103.CDS.696) and unknown genes
2. Geranyltranstransferase (GRTT), EC 2.5.1.10
   Geranyl diphosphate + Isopentenyl diphosphate -> Farnesyl diphosphate + Diphosphate  (cytosol)
   Genes: (g.29103.CDS.696 or g.29103.CDS.2961) and unknown genes

Methane metabolism
1. formaldehyde dehydrogenase (FALDH2), EC 1.1.1, 1.1.1.284
   hydroxymethylglutathione + Nicotinamide adenine dinucleotide <-> S-formylglutathionate(1-) + proton + Nicotinamide adenine dinucleotide - reduced  (cytosol)
   Genes: g.29103.CDS.1954
2. S-(hydroxymethyl)glutathione:NADP+ oxidoreductase (SHMGTyOX), EC 1.1.1.284
   S-(hydroxymethyl)glutathione(1-) + Nicotinamide adenine dinucleotide phosphate <-> S-formylglutathionate(1-) + proton + Nicotinamide adenine dinucleotide phosphate - reduced  (cytosol)
   Genes: g.29103.CDS.1954

Nucleotide sugar metabolism
1. Glucose-1-Phosphate Thymidylyltransferase (G1PTT), EC 2.7.7.24
   dTTP + D-Glucose 1-phosphate + proton -> dTDP-glucose(2-) + Diphosphate  (cytosol)
2. DTDPglucose 4, 6-Dehydratase (TDPGDH), EC 4.2.1.46
   dTDP-glucose(2-) -> dTDP-4-dehydro-6-deoxy-alpha-D-glucose(2-) + Water  (cytosol)

tRNA Charging
1. Glutamyl-tRNA synthetase (GLUTRS), EC 6.1.1.17
   ATP + L-glutamate + tRNA (Glu) -> AMP + L-Glutamyl-tRNA(Glu) + Diphosphate  (cytosol)
   Genes: g.29103.CDS.454

Tetrahydrobiopterin metabolism
1. GTP Cyclohydrolase I (GTPCI), EC 3.5.4.16
   GTP + Water -> 7,8-dihydroneopterin 3-triphosphate(4-) + Formate + proton  (cytosol)
   Genes: 1035191.3.205_1.peg or 1035191.3.991_1.peg
2. Tetrahydrobiopterin-4A-Carbinolamine Dehydratase (THBPT4ACAMDASE)
   4a-hydroxytetrahydrobiopterin -> 6,7-dihydrobiopterin + Water  (cytosol)
   Genes: g.29103.CDS.1137

Nucleotide salvage pathway
1. Guanine Phosphoribosyltransferase (GUAPRT), EC 2.4.2.22, 2.4.2.7, 2.4.2.8
   Guanine + 5-Phospho-alpha-D-ribose 1-diphosphate -> GMP + Diphosphate  (cytosol)
   Genes: g.29103.CDS.2406
2. Hypoxanthine Phosphoribosyltransferase (Hypoxanthine) (HXPRT), EC 2.4.2.8
   Hypoxanthine + 5-Phospho-alpha-D-ribose 1-diphosphate -> IMP + Diphosphate  (cytosol)
   Genes: g.29103.CDS.2406

Miscellaneous
1. Carboxylic Acid Dissociation (H2CO3D), EC 4.2.1.1
   Carbon dioxide + Water <-> proton + Bicarbonate  (cytosol)
   Genes: g.29103.CDS.1891
2. Peroxidase (Multiple Substrates) (PRDX), EC 1.11.1.21, 1.11.1.6, 1.11.1.7
   Hydrogen peroxide + methanol -> formaldehyde + 2 Water  (cytosol)
   Genes: g.29103.CDS.569

Biosynthesis of siderophore group nonribosomal peptides
1. isochorismatase (ICHORT), EC 3.3.2.1
   Water + Isochorismate -> 2,3-Dihydro-2,3-dihydroxybenzoate + Pyruvate  (cytosol)
   Genes: g.29103.CDS.77

Squalene and cholesterol synthesis
1. Isopentenyl-Diphosphate D-Isomerase (IPDDI), EC 5.3.3.2
   Isopentenyl diphosphate <-> Dimethylallyl diphosphate  (cytosol)
   Genes: g.29103.CDS.2803
2. Mevalonate Kinase (ATP) Cytosol (MEVK1c)
   ATP + (R)-mevalonate -> (R)-5-phosphonatomevalonate(3-) + ADP + proton  (cytosol)
   Genes: g.29103.CDS.2565

Taurine and hypotaurine metabolism
1. 3-Sulfoalanine Carboxy-Lyase (LCYSTCBOXL), EC 4.1.1.15, 4.1.1.29
   L-cysteate(1-) + proton -> Carbon dioxide + Taurine  (cytosol)
   Genes: g.29103.CDS.2976

Oxidative phosphorylation
1. Inorganic Diphosphatase (PPA), EC 3.6.1.1
   Water + Diphosphate -> proton + 2 hydrogenphosphate  (cytosol)
   Genes: g.29103.CDS.1061

Others
1. NADPH protein-disulfide oxidoreductase (PRODTHLOX)
   Nicotinamide adenine dinucleotide phosphate + Protein dithiol <-> proton + Nicotinamide adenine dinucleotide phosphate - reduced + Protein disulfide  (cytosol)
   Genes: g.29103.CDS.1313 or g.29103.CDS.1092
2. Peptide-methionine thioredoxin-disulfide S-oxidoreductase (TRDOXOX)
   Water + Peptide-L-methionine + Oxidized thioredoxin <-> Peptide-L-methionine (R)-S-oxide + Reduced thioredoxin  (cytosol)
   Genes: g.29103.CDS.2134

Vitamin A metabolism
1. Retinol Dehydrogenase (All-Trans) (RDH1), EC 1.1.1.1, 1.1.1.105
   Nicotinamide adenine dinucleotide + All-trans-Retinol <-> proton + Nicotinamide adenine dinucleotide - reduced + All-trans-Retinal  (cytosol)
   Genes: g.29103.CDS.726

Bile acid synthesis
1. Palmitoyl Coenzyme A Hydrolase (RE1834C)
   choloyl-CoA(4-) + Water -> Cholate + Coenzyme A + proton  (cytosol)
   Genes: g.29103.CDS.2902
2. Alcohol Dehydrogenase Bile Acid Biosynthesis (r0739)
   Nicotinamide adenine dinucleotide + 5beta-cholestane-3alpha,7alpha,26-triol <-> proton + Nicotinamide adenine dinucleotide - reduced + 3alpha,7alpha-dihydroxy-5beta-cholestan-26-al  (cytosol)
   Genes: g.29103.CDS.726

Carbon fixation in photosynthetic organisms
1. Sedoheptulose 1,7-bisphosphate 1-phosphohydrolase (S17BPH)
   Water + Sedoheptulose 1,7-bisphosphate -> hydrogenphosphate + Sedoheptulose 7-phosphate  (cytosol)
   Genes: g.29103.CDS.2437

ROS detoxification
1. Superoxide Dismutase (SPODM), EC 1.15.1.1
   2 proton + 2 superoxide -> Hydrogen peroxide + O2  (cytosol)
   Genes: g.29103.CDS.918 or g.29103.CDS.1174
2. Hydrogen-Peroxide:Hydrogen-Peroxide Oxidoreductase Ec:1.11.1.6 (r0010)
   2 Hydrogen peroxide -> 2 Water + O2  (cytosol)
   Genes: g.29103.CDS.569 or g.29103.CDS.569

Sulfur metabolism
1. Thioredoxin reductase (EC 1.8.1.9) (TRDRr)
   proton + Nicotinamide adenine dinucleotide phosphate - reduced + Oxidized thioredoxin <-> Nicotinamide adenine dinucleotide phosphate + Reduced thioredoxin  (cytosol)
   Genes: g.29103.CDS.67
2. Thiosulfate thiol sulfurtransferase (TSULST)
   2 Reduced glutathione + thiosulfate(2-) <-> Oxidized glutathione + Hydrogen sulfide + Sulfite  (cytosol)
   Genes: g.29103.CDS.1234